Transport, extracellular in Streptomyces griseochromogenes ATCC 14511
Subsystem of EMBL GEMs Streptomyces griseochromogenes ATCC 14511, a genome-scale metabolic model of Streptomyces griseochromogenes ATCC 14511. It holds 40 reactions and 31 genes.
The model file names no subsystems; reactions are grouped by the subsystem or pathway that their identifiers have in BiGG, VMH, KEGG or MetaCyc, so a group may be only a fragment of its pathway.

1. 4 aminobutyrate reversible transport in via proton symport (ABUTt2r)
   4-Aminobutanoate [extracellular space] + H+ [extracellular space] <=> 4-Aminobutanoate [cytosol] + H+ [cytosol]
   Genes: WP_067314493.1

2. Acetaldehyde reversible transport (ACALDt)
   Acetaldehyde [extracellular space] <=> Acetaldehyde [cytosol]
   Genes: none (spontaneous)

3. L alanine reversible transport via proton symport (ALAt2r)
   L-Alanine [extracellular space] + H+ [extracellular space] <=> L-Alanine [cytosol] + H+ [cytosol]
   Genes: WP_067315019.1

4. D arabinose reversible transport (ARAB_Dt)
   D Arabinose [extracellular space] <=> D Arabinose [cytosol]

5. L arganine reversible transport via proton symport (ARGt2r)
   L-Arginine [extracellular space] + H+ [extracellular space] => L-Arginine [cytosol] + H+ [cytosol]
   Genes: WP_067302466.1

6. ARGtiDF (ARGt5r)
   L-Arginine [extracellular space] <=> L-Arginine [cytosol]
   Genes: WP_067312355.1

7. Butyrate transport via proton symport, reversible (BUTt2r)
   Butyrate (n-C4:0) [extracellular space] + H+ [extracellular space] <=> Butyrate (n-C4:0) [cytosol] + H+ [cytosol]

8. Benzoate transport (diffusion) (BZt)
   Benzoate [extracellular space] <=> Benzoate [cytosol]
   Genes: none (spontaneous)

9. CO2 transporter via diffusion (CO2t)
   CO2 [extracellular space] <=> CO2 [cytosol]
   Genes: none (spontaneous)

10. CO transporter via diffusion (COt)
   Carbon monoxide [cytosol] <=> Carbon monoxide [extracellular space]

11. Deoxyadenosine transport in via proton symport (DADNt2)
   Deoxyadenosine [extracellular space] + H+ [extracellular space] => Deoxyadenosine [cytosol] + H+ [cytosol]
   Genes: WP_067305981.1

12. Deoxyribose transport via ABC system (DRIBabc)
   ATP [cytosol] + H2O [cytosol] + Deoxyribose [extracellular space] => ADP [cytosol] + H+ [cytosol] + Phosphate [cytosol] + Deoxyribose [cytosol]
   Genes: WP_067310880.1 and WP_067314740.1 and WP_067314742.1 and WP_067314746.1

13. D-glucose transport in via proton symport (GLCt2)
   D-Glucose [extracellular space] + H+ [extracellular space] => D-Glucose [cytosol] + H+ [cytosol]
   Genes: WP_079146788.1

14. Glyceraldehyde facilitated diffusion (GLYALDt)
   D-Glyceraldehyde [extracellular space] <=> D-Glyceraldehyde [cytosol]
   Genes: WP_066996351.1 or WP_067299316.1

15. Glycerol transport via channel (GLYCt)
   Glycerol [cytosol] <=> Glycerol [extracellular space]
   Genes: WP_066996351.1 or WP_067299316.1 or WP_067312184.1

16. Glycine reversible transport via proton symport (GLYt2r)
   Glycine [extracellular space] + H+ [extracellular space] <=> Glycine [cytosol] + H+ [cytosol]
   Genes: WP_067315019.1

17. Guanosine transport in via proton symport (GSNt2)
   Guanosine [extracellular space] + H+ [extracellular space] => Guanosine [cytosol] + H+ [cytosol]
   Genes: WP_067305981.1

18. Guanine reversible transport via proton symport (GUAt2r)
   Guanine [extracellular space] + H+ [extracellular space] => Guanine [cytosol] + H+ [cytosol]
   Genes: WP_067313163.1

19. H2O transport via diffusion (H2Ot)
   H2O [extracellular space] <=> H2O [cytosol]
   Genes: WP_079146951.1 (can also be spontaneous)

20. H2St
   Hydrogen sulfide [extracellular space] <=> Hydrogen sulfide [cytosol]
   Genes: none (spontaneous)

21. Hypoxanthine reversible transport via proton symport (HXANt2r)
   H+ [extracellular space] + Hypoxanthine [extracellular space] => H+ [cytosol] + Hypoxanthine [cytosol]
   Genes: WP_067313163.1

22. Potassium reversible transport  via proton symport (Kt2r)
   H+ [extracellular space] + Potassium [extracellular space] => H+ [cytosol] + Potassium [cytosol]
   Genes: WP_067299511.1 or WP_067315765.1

23. Lactose transport via proton symport (LCTSt)
   H+ [extracellular space] + Lactose [extracellular space] <=> H+ [cytosol] + Lactose [cytosol]

24. L lactate reversible transport via proton symport (L_LACt2r)
   H+ [extracellular space] + L-Lactate [extracellular space] <=> H+ [cytosol] + L-Lactate [cytosol]
   Genes: WP_067312210.1

25. LYStiDF (LYSt5r)
   L-Lysine [extracellular space] <=> L-Lysine [cytosol]
   Genes: WP_067312355.1

26. Sodium proton antiporter  HNA is 11 (NAt3_1)
   Sodium [cytosol] + H+ [extracellular space] => H+ [cytosol] + Sodium [extracellular space]
   Genes: WP_067300382.1 or WP_067315499.1

27. Ammonia reversible transport (NH4t)
   Ammonium [extracellular space] <=> Ammonium [cytosol]
   Genes: WP_067301323.1 (can also be spontaneous)

28. NO transport (diffusion) (NOt)
   Nitric oxide [extracellular space] <=> Nitric oxide [cytosol]

29. O2 transport  diffusion (O2t)
   O2 [extracellular space] <=> O2 [cytosol]
   Genes: none (spontaneous)

30. Ornithine transport via diffusion (ORNt)
   Ornithine [extracellular space] <=> Ornithine [cytosol]
   Genes: WP_067312355.1

31. Phosphate reversible transport via symport (PIt2r)
   H+ [extracellular space] + Phosphate [extracellular space] <=> H+ [cytosol] + Phosphate [cytosol]
   Genes: WP_067316200.1

32. Pantothenate reversible transport via proton symport (PNTOt2)
   H+ [extracellular space] + (R)-Pantothenate [extracellular space] <=> H+ [cytosol] + (R)-Pantothenate [cytosol]
   Genes: WP_067313056.1

33. L proline reversible transport via proton symport (PROt2r)
   H+ [extracellular space] + L-Proline [extracellular space] <=> H+ [cytosol] + L-Proline [cytosol]
   Genes: WP_067300363.1 or WP_067313974.1 or WP_067314785.1 or WP_067315019.1

34. Na+/Proline-L symporter (PROt4)
   Sodium [extracellular space] + L-Proline [extracellular space] => Sodium [cytosol] + L-Proline [cytosol]
   Genes: WP_067318494.1

35. Pyruvate transport in via proton symport (PYRt2)
   H+ [extracellular space] + Pyruvate [extracellular space] <=> H+ [cytosol] + Pyruvate [cytosol]
   Genes: WP_067312210.1

36. Spermidine transport out via proton antiport (SPMDt3)
   Spermidine [cytosol] + H+ [extracellular space] => H+ [cytosol] + Spermidine [extracellular space]
   Genes: WP_067310574.1

37. Succinate transport via proton symport (SUCCt2r)
   H+ [extracellular space] + Succinate [extracellular space] <=> H+ [cytosol] + Succinate [cytosol]
   Genes: WP_067300828.1

38. Urea transport via facilitate diffusion (UREAt)
   Urea [extracellular space] <=> Urea [cytosol]
   Genes: WP_066996351.1 or WP_067299316.1 or WP_067301450.1

39. Xanthine reversible transport (XANt)
   Xanthine [extracellular space] <=> Xanthine [cytosol]
   Genes: WP_067310695.1

40. Xanthosine transport in via proton symport (XTSNt2)
   H+ [extracellular space] + Xanthosine [extracellular space] <=> H+ [cytosol] + Xanthosine [cytosol]
   Genes: WP_067305981.1